D-mannose degradation

Organism: Zea mays CML277
Source: MaizeGDB_E2P2_CML277 E2P2 pathway table (computationally predicted pathway/genome database)

Steps:
1. an [HPr protein]-Nπ-phospho-L-histidine [in] + D-mannopyranose [out] => D-mannopyranose 6-phosphate [in] + an [HPr]-L-histidine [in] (EC 2.7.1.191; TRANS-RXN-165; location: inner membrane (sensu Gram-negative Bacteria))
   no enzyme is linked to this step in the database
2. D-mannopyranose 6-phosphate <=> β-D-fructofuranose 6-phosphate (EC 5.3.1.8; MANNPISOM-RXN)
   enzyme: mannose-6-phosphate isomerase, encoded by Zm00024ab090260, Zm00024ab127740, Zm00024ab170250, Zm00024ab233660

Genes (4): Zm00024ab090260, Zm00024ab127740, Zm00024ab170250, Zm00024ab233660

Identifier: MANNCAT-PWY
Pathway class: D-Mannose-Degradation
Linked pathways: β-D-fructofuranose 6-phosphate -> glycolysis II (from fructose 6-phosphate)
Evidence in the reference record: experimental

Summary (from the reference record of this pathway):
Note: The existence of this pathway has been computationally predicted in more than one plant species. The set of predicted target species can be identified by clicking on the computer icon in the upper right corner of the pathway page and reading the CURATOR11 references. Preliminary reviews by PMN curators, based on various criteria, indicate that the pathway might be relevant in the predicted target species. Nevertheless, experimental evidence to support the existence of this pathway in these species was not found through a literature scan. General Information: There is no convincing evidence for the occurence of free mannose in plants other than during the breakdown of reserve mannans of seeds and the storage mannans of certain vegetative organs. Release of free mannose from storage polymers requires the cooperative activity of α-glycosidases, β-mannanases and β-mannosidases (for review, see ). Nevertheless, D-mannose is a common constituent of carbohydrates and glycoproteins in the cell wall. Following a study of two hexokinases (HKs) in spinach (hexokinases I and II), which were shown to have very low apparent Km values for mannose and high mannokinase activity, it was postulated that those enzymes might contribute to an apparent lack of free mannose in green leaves. In general, mannose is transported into the cell and phosphorylated by HK with an efficiency comparable to glucose. However, the metabolism of α-D-mannose 6-phosphate by either hexose phosphate isomerase (as depicted in this pathway; EC 5.3.1.8) or hexose-6-phosphate dehydrogenase is inefficient (for review, see [PMID 7827498]).
